Thiamine metabolism in Bifidobacteriaceae bacterium N170
Subsystem of 2021364.4 (emmamglass/bacterialvaginosis_interactions), a genome-scale metabolic model of Bifidobacteriaceae bacterium N170. It holds 7 reactions and 5 genes.
The model file names no subsystems; reactions are grouped by the subsystem or pathway that their identifiers have in BiGG, VMH, KEGG or MetaCyc, so a group may be only a fragment of its pathway.
The model names genes by KEGG entries, such as gvh:HMPREF9231_0569. These are probably homologs, not this organism's own genes.

- Toxopyrimidine + 4-Methyl-5--2-hydroxyethyl-thiazole -> Thiamin + H2O in the cytosol. Thiamin Hydrolase (EC 3.5.99.2), encoded by gvh:HMPREF9231_0569.
- ATP + Thiamin <-> AMP + TPP + H+ in the cytosol. Thiamine Pyrophosphokinase (EC 2.7.6.2), encoded by gvg:HMPREF0421_21167.
- TPP + H2O <-> Phosphate + H+ + Thiamine phosphate in the cytosol. Thiamin Diphosphate Phosphohydrolase (EC 3.6.1.15), encoded by psuu:Psuf_007680.
- Thiamine phosphate + H2O -> Phosphate + H+ + Thiamin in the cytosol. Rxnqt-4191.D (EC 3.1.3.-, 3.1.3.100, 3.1.3.2), encoded by psuu:Psuf_007680.
- ATP + Toxopyrimidine <-> ADP + H+ + 4-Amino-5-phosphomethyl-2-methylpyrimidine in the cytosol. Hydroxymethylpyrimidine Kinase (Phosphorylating) (EC 2.7.1.49), encoded by gvg:HMPREF0421_20209.
- 4-Amino-5-phosphomethyl-2-methylpyrimidine + ATP <-> 4-Amino-2-methyl-5-diphosphomethylpyrimidine + ADP in the cytosol. Hydroxymethylpyrimidine Phosphokinase (EC 2.7.4.7), encoded by gvg:HMPREF0421_20209.
- ATP + 4-Methyl-5--2-hydroxyethyl-thiazole <-> 4-Methyl-5--2-phosphoethyl-thiazole + ADP + H+ in the cytosol. Hydroxyethylthiazole Kinase (EC 2.7.1.50), encoded by gvh:HMPREF9231_0090.

Genes: gvh:HMPREF9231_0569, psuu:Psuf_007680, gvg:HMPREF0421_20209, gvg:HMPREF0421_21167, gvh:HMPREF9231_0090